# Homologous recombination - Microcystis ichthyoblabe
KEGG pathway micd03440
Organism: Microcystis ichthyoblabe (Prokaryotes > Bacteria > Cyanobacteriota > Microcystis)
The steps and any description are KEGG's general ones. This genome's genes are matched to them by orthology.
Only part of this genome's gene assignments is listed here.
Class: Genetic Information Processing > Replication and repair

Homologous recombination (HR) is essential for the accurate repair of DNA double-strand breaks (DSBs), potentially lethal lesions. HR takes place in the late S-G2 phase of the cell cycle and involves the generation of a single-stranded region of DNA, followed by strand invasion, formation of a Holliday junction, DNA synthesis using the intact strand as a template, branch migration and resolution. It is investigated that RecA/Rad51 family proteins play a central role. The breast cancer susceptibility protein Brca2 and the RecQ helicase BLM (Bloom syndrome mutated) are tumor suppressors that maintain genome integrity, at least in part, through HR.

Genes:
dnaB (ACQY1Y_08725): replicative DNA helicase [K02314; EC 5.6.2.3]
dnaG (ACQY1Y_07345): DNA primase [K02316; EC 2.7.7.101]
polA (ACQY1Y_16880): DNA polymerase I [K02335; EC 2.7.7.7]
ACQY1Y_17415: OB-fold nucleic acid binding domain-containing protein [K02337; EC 2.7.7.7]
dnaN (ACQY1Y_09290): DNA polymerase III subunit beta [K02338; EC 2.7.7.7]
holB (ACQY1Y_09995): DNA polymerase III subunit delta' [K02341; EC 2.7.7.7]
sbcC (ACQY1Y_19435): DNA repair protein SbcC/Rad50 [K03546]
sbcD (ACQY1Y_00555): DNA repair protein SbcD/Mre11 [K03547]
recA (ACQY1Y_22065): recombination protein RecA [K03553]
recO (ACQY1Y_10625): DNA repair protein RecO (recombination protein O) [K03584]
recN (ACQY1Y_10505): DNA repair protein RecN (Recombination protein N) [K03631]
recG (ACQY1Y_12015): ATP-dependent DNA helicase RecG [K03655; EC 5.6.2.4]
priA (ACQY1Y_23500): primosomal protein N' (replication factor Y) (superfamily II helicase) [K04066; EC 5.6.2.4]
recJ (ACQY1Y_11150): single-stranded-DNA-specific exonuclease [K07462; EC 3.1.-.-]
recJ (ACQY1Y_19445): single-stranded-DNA-specific exonuclease [K07462; EC 3.1.-.-]
